A KEGG organism pathway
Organism: Citrobacter telavivensis (Prokaryotes > Bacteria > Enterobacteria > Citrobacter)
Genes are placed on KEGG's reference pathway by orthology. The organism may not use every step.

Reaction sequence 1 (genes listed for only part of it):
(1) D-Glucose 1-phosphate => UDP-glucose. UTP + D-Glucose 1-phosphate <=> Diphosphate + UDP-glucose (R00289, EC 2.7.7.9). Catalysed by UTP--glucose-1-phosphate uridylyltransferase: galF (GBC03_14015), galU (GBC03_16275).
(2) UDP-glucose => Amylose. Reaction R00292. No gene is listed for this step.
(3) From the substrate of step 1: D-Glucose 1-phosphate => ADP-glucose. ATP + D-Glucose 1-phosphate <=> Diphosphate + ADP-glucose (R00948, EC 2.7.7.27). Catalysed by glucose-1-phosphate adenylyltransferase: glgC (GBC03_02810).
(4) ADP-glucose => Amylose. ADP-glucose + Amylose <=> ADP + Amylose (R02421, EC 2.4.1.21). Catalysed by starch synthase: glgA (GBC03_02805).
(5) Amylose <=> Starch (R02110, EC 2.4.1.18). Catalysed by 1,4-alpha-glucan branching enzyme: glgB (GBC03_02820).

Reaction sequence 2:
(1) Starch => D-Glucose 1-phosphate. Starch + Orthophosphate <=> Amylose + D-Glucose 1-phosphate (R02111, EC 2.4.1.1). Catalysed by glycogen phosphorylase: malP (GBC03_02710), GBC03_02800; 4-alpha-glucanotransferase: malQ (GBC03_02705); glycogen debranching enzyme: glgX (GBC03_02815).
(2) D-Glucose 1-phosphate <=> D-Glucose 6-phosphate (R08639, EC 5.4.2.2). Catalysed by phosphoglucomutase: GBC03_22510.

Further reactions:
* D-Glucose => D-Glucose 6-phosphate. ATP + D-Glucose <=> ADP + D-Glucose 6-phosphate (R00299, EC 2.7.1.2). Catalysed by glucokinase: GBC03_12040.
* alpha,alpha-Trehalose => D-Glucose. alpha,alpha-Trehalose + H2O <=> 2 D-Glucose (R00010, EC 3.2.1.28). Catalysed by alpha,alpha-trehalase: treF (GBC03_03210), treA (GBC03_15975).
* D-Glucose 6-phosphate <=> D-Fructose 6-phosphate (R00771, EC 5.3.1.9). Catalysed by glucose-6-phosphate isomerase: GBC03_06460; glucose-6-phosphate isomerase, archaeal: GBC03_25720, GBC03_25725.
* UDP-glucose + D-Glucose 6-phosphate => alpha,alpha'-Trehalose 6-phosphate. UDP-glucose + alpha-D-Glucose 6-phosphate <=> UDP + alpha,alpha'-Trehalose 6-phosphate (R02737, EC 2.4.1.15). Catalysed by trehalose 6-phosphate synthase: otsA (GBC03_15240).
* alpha,alpha'-Trehalose 6-phosphate => D-Glucose + D-Glucose 6-phosphate. H2O + alpha,alpha'-Trehalose 6-phosphate <=> D-Glucose + D-Glucose 6-phosphate (R00837, EC 3.2.1.122, 3.2.1.93). Catalysed by trehalose-6-phosphate hydrolase: treC (GBC03_07705); maltose-6'-phosphate glucosidase: GBC03_04260.
* alpha,alpha'-Trehalose 6-phosphate => alpha,alpha-Trehalose. alpha,alpha'-Trehalose 6-phosphate + H2O <=> alpha,alpha-Trehalose + Orthophosphate (R02778, EC 3.1.3.12). Catalysed by trehalose 6-phosphate phosphatase: otsB (GBC03_15235).
* alpha,alpha-Trehalose => alpha,alpha'-Trehalose 6-phosphate. alpha,alpha-Trehalose + Protein N(pi)-phospho-L-histidine <=> alpha,alpha'-Trehalose 6-phosphate + Protein histidine (R02780, EC 2.7.1.201). Catalysed by sugar PTS system EIIA component: GBC03_11885; trehalose PTS system EIIBC or EIIBCA component: treB (GBC03_07710).
* Cellobiose => D-Glucose. Cellobiose + H2O <=> 2 D-Glucose (R00306, EC 3.2.1.21). Catalysed by beta-glucosidase: bglX (GBC03_13705).
* Cellobiose => 6-Phospho-beta-D-glucosyl-(1,4)-D-glucose. Protein N(pi)-phospho-L-histidine + Cellobiose <=> Protein histidine + 6-Phospho-beta-D-glucosyl-(1,4)-D-glucose (R11172, EC 2.7.1.205). Catalysed by cellobiose PTS system EIIA component: GBC03_04115, GBC03_06155, chbA (GBC03_18740); cellobiose PTS system EIIB component: GBC03_24360, GBC03_04100, GBC03_06160, chbB (GBC03_18750); cellobiose PTS system EIIC component: GBC03_04105, GBC03_08545, celB (GBC03_11570), chbC (GBC03_18745).
* 6-Phospho-beta-D-glucosyl-(1,4)-D-glucose => D-Glucose 6-phosphate + D-Glucose. 6-Phospho-beta-D-glucosyl-(1,4)-D-glucose + H2O <=> D-Glucose + D-Glucose 6-phosphate (R00839, EC 3.2.1.86). Catalysed by 6-phospho-beta-glucosidase: GBC03_18730; 6-phospho-beta-glucosidase: GBC03_04110, GBC03_08755, ascB (GBC03_09980), GBC03_11540.
* Cellodextrin => Cellobiose + D-Glucose. Cellodextrin + (n-2) H2O <=> (n-2) D-Glucose + Cellobiose (R02887, EC 3.2.1.21). Catalysed by beta-glucosidase: bglX.
* Starch <=> Dextrin + Maltose (R02112, EC 3.2.1.1). Catalysed by alpha-amylase: malS (GBC03_03540), amyA (GBC03_15010).
* Maltose => D-Glucose. Maltose + H2O <=> 2 D-Glucose (R00028, EC 3.2.1.20). Catalysed by alpha-glucosidase: malZ (GBC03_24000).
* Maltose => Maltose 6'-phosphate. Protein N(pi)-phospho-L-histidine + Maltose <=> Protein histidine + Maltose 6'-phosphate (R04111, EC 2.7.1.208). Catalysed by alpha-glucoside PTS system EIICB component: GBC03_03910, GBC03_04265; sugar PTS system EIIA component: GBC03_11885; maltose/glucose PTS system EIICB component: malX (GBC03_18010), GBC03_18890.
* Maltose 6'-phosphate => D-Glucose + D-Glucose 6-phosphate. H2O + Maltose 6'-phosphate <=> D-Glucose + D-Glucose 6-phosphate (R00838, EC 3.2.1.122). Catalysed by maltose-6'-phosphate glucosidase: GBC03_04260.
* Maltose => D-Glucose + Amylose. Amylose + n D-Glucose <=> n Maltose (R05196, EC 2.4.1.25). Catalysed by 4-alpha-glucanotransferase: malQ.
* Maltodextrin => Maltose. Maltodextrin + H2O <=> Maltose (R11262, EC 3.2.1.1). Catalysed by alpha-amylase: malS, amyA.
* Sucrose => D-Glucose + D-Fructose. Sucrose + H2O <=> D-Fructose + D-Glucose (R00801, EC 3.2.1.20, 3.2.1.26). Catalysed by alpha-glucosidase: malZ; beta-fructofuranosidase: GBC03_07580.
* D-Fructose => D-Fructose 6-phosphate. ATP + D-Fructose <=> ADP + D-Fructose 6-phosphate (R00760, EC 2.7.1.4). Catalysed by fructokinase: GBC03_24035, GBC03_07585.
* Sucrose => Sucrose 6-phosphate. Sucrose + Protein N(pi)-phospho-L-histidine <=> Sucrose 6-phosphate + Protein histidine (R00811, EC 2.7.1.211). Catalysed by sucrose PTS system EIIBCA or EIIBC component: GBC03_11230.
* Sucrose 6-phosphate => D-Fructose + D-Glucose 6-phosphate. Sucrose 6-phosphate + H2O <=> D-Fructose + D-Glucose 6-phosphate (R03921, EC 3.2.1.26). Catalysed by beta-fructofuranosidase: GBC03_07580.
* UDP-glucose => Cellulose. UDP-glucose + Cellulose <=> UDP + Cellulose (R02889, EC 2.4.1.12). Catalysed by cellulose synthase (UDP-forming): bcsA (GBC03_03300).
* beta-D-Glucoside => D-Glucose. beta-D-Glucoside + H2O <=> D-Glucose + ROH (R03527, EC 3.2.1.21). Catalysed by beta-glucosidase: bglX.

Compounds on the reference map, across all species:
UDP-glucose; D-Glucose; D-Fructose 6-phosphate; Sucrose; D-Glucose 6-phosphate; D-Fructose; D-Glucose 1-phosphate; Cellobiose; Maltose; Isomaltose; Starch; Dextran; GDP-glucose; ADP-glucose; CDP-glucose; beta-D-Glucose 1-phosphate; alpha,alpha'-Trehalose 6-phosphate; Amylose; Dextrin; Cellulose; beta-D-Glucoside; 1,3-beta-D-Glucan; Cyclomaltodextrin; alpha,alpha-Trehalose; alpha-D-Glucose 1,6-bisphosphate; Levanbiose; Cellodextrin; Maltodextrin; Sucrose 6'-phosphate; Maltose 6'-phosphate; (2,1-beta-D-Fructosyl)n; 6-Phospho-beta-D-glucosyl-(1,4)-D-glucose; 3-Ketosucrose; Levan; 1-alpha-D-[(1->4)-alpha-D-Glucosyl](n-1)-alpha-D-glucopyranoside; Sucrose 6-phosphate; alpha-Maltose 1-phosphate

This pathway is Starch and sucrose metabolism - Citrobacter telavivensis.
KEGG pathway ctel00500
Class: Metabolism > Carbohydrate metabolism

Modules complete in this genome:
* Glycogen degradation, glycogen => glucose-6P (M00855)
* Glycogen biosynthesis, glucose-1P => glycogen/starch (M00854)

Related pathways:
* Glycolysis / Gluconeogenesis; Amino sugar and nucleotide sugar metabolism
